Organism: Mesorhizobium alhagi CCNWXJ12-2. Proteins placed by automatic annotation (unreviewed entries).

Member: L-erythrulose-1-phosphate isomerase (EC 5.3.1.33). Genes: tpiA (MAXJ12_20409, H0HV76)
  L-erythrulose 1-phosphate = D-erythrulose 4-phosphate [RHEA:49588]

Pathway: erythritol degradation (carbohydrate metabolism) in Mesorhizobium alhagi CCNWXJ12-2.
